A KEGG organism pathway
Organism: Uruburuella suis (Prokaryotes > Bacteria > Betaproteobacteria > Uruburuella)
Derived from the reference map by orthology, which does not show that the pathway is active here.

## Reaction sequence 1
1. Phosphoenolpyruvate + CO2 => Oxaloacetate. Orthophosphate + Oxaloacetate <=> H2O + Phosphoenolpyruvate + CO2 (R00345, EC 4.1.1.31). Catalysed by phosphoenolpyruvate carboxylase: ppc (LVJ78_10980).
2. Oxaloacetate => (S)-Malate. (S)-Malate + NAD+ <=> Oxaloacetate + NADH + H+ (R00342, EC 1.1.1.37). Catalysed by malate dehydrogenase: LVJ78_09530.

## Reaction sequence 2 (genes listed for only part of it)
1. CO2 + D-Ribulose 1,5-bisphosphate => 3-Phospho-D-glycerate. Reaction R00024. No gene is listed for this step.
2. 3-Phospho-D-glycerate => 3-Phospho-D-glyceroyl phosphate. ATP + 3-Phospho-D-glycerate <=> ADP + 3-Phospho-D-glyceroyl phosphate (R01512, EC 2.7.2.3). Catalysed by phosphoglycerate kinase: LVJ78_11155.
3. 3-Phospho-D-glyceroyl phosphate => D-Glyceraldehyde 3-phosphate. D-Glyceraldehyde 3-phosphate + Orthophosphate + NAD+ <=> 3-Phospho-D-glyceroyl phosphate + NADH + H+ (R01061, EC 1.2.1.12). Catalysed by glyceraldehyde 3-phosphate dehydrogenase (phosphorylating): gap (LVJ78_00235), gap (LVJ78_07525).
4. D-Glyceraldehyde 3-phosphate <=> Glycerone phosphate (R01015, EC 5.3.1.1). Catalysed by triosephosphate isomerase (TIM): tpiA (LVJ78_02425).
5. D-Glyceraldehyde 3-phosphate + Glycerone phosphate => D-Fructose 1,6-bisphosphate. D-Fructose 1,6-bisphosphate <=> Glycerone phosphate + D-Glyceraldehyde 3-phosphate (R01068, EC 4.1.2.13). Catalysed by fructose-bisphosphate aldolase, class II: fba (LVJ78_11205).
6. D-Fructose 1,6-bisphosphate => D-Fructose 6-phosphate. D-Fructose 1,6-bisphosphate + H2O <=> D-Fructose 6-phosphate + Orthophosphate (R00762, EC 3.1.3.11). Catalysed by fructose-1,6-bisphosphatase I: LVJ78_06980.
7. D-Fructose 6-phosphate + D-Glyceraldehyde 3-phosphate <=> D-Erythrose 4-phosphate + D-Xylulose 5-phosphate (R01067, EC 2.2.1.1). Catalysed by transketolase: tkt (LVJ78_03865).
8. D-Erythrose 4-phosphate + Glycerone phosphate => Sedoheptulose 1,7-bisphosphate. Sedoheptulose 1,7-bisphosphate <=> Glycerone phosphate + D-Erythrose 4-phosphate (R01829, EC 4.1.2.13). Catalysed by fructose-bisphosphate aldolase, class II: fba.
9. From the product of step 7: D-Erythrose 4-phosphate + D-Fructose 6-phosphate => Sedoheptulose 7-phosphate + D-Glyceraldehyde 3-phosphate. Sedoheptulose 7-phosphate + D-Glyceraldehyde 3-phosphate <=> D-Erythrose 4-phosphate + D-Fructose 6-phosphate (R08575, EC 2.2.1.2). Catalysed by transaldolase: tal (LVJ78_10635).
10. From the product of step 8: Sedoheptulose 1,7-bisphosphate => Sedoheptulose 7-phosphate. Reaction R01845. No gene is listed for this step.
11. Sedoheptulose 7-phosphate + D-Glyceraldehyde 3-phosphate <=> D-Ribose 5-phosphate + D-Xylulose 5-phosphate (R01641, EC 2.2.1.1). Catalysed by transketolase: tkt.
12. D-Ribose 5-phosphate <=> D-Ribulose 5-phosphate (R01056, EC 5.3.1.6). Catalysed by ribose 5-phosphate isomerase A: rpiA (LVJ78_07495).
13. From the product of step 11: D-Xylulose 5-phosphate => D-Ribulose 5-phosphate. D-Ribulose 5-phosphate <=> D-Xylulose 5-phosphate (R01529, EC 5.1.3.1). Catalysed by ribulose-phosphate 3-epimerase: rpe (LVJ78_06380).
14. D-Ribulose 5-phosphate => D-Ribulose 1,5-bisphosphate. Reaction R01523. No gene is listed for this step.

## Further reactions
(S)-Malate <=> Pyruvate + CO2. (S)-Malate + NADP+ <=> Pyruvate + CO2 + NADPH + H+ (R00216, EC 1.1.1.40). Catalysed by malate dehydrogenase (oxaloacetate-decarboxylating)(NADP+): LVJ78_08550.

The pathway described above: Carbon fixation in photosynthetic organisms - Uruburuella suis
KEGG pathway usu00710
Class: Metabolism > Energy metabolism

## Modules complete in this genome
CAM (Crassulacean acid metabolism), dark (M00168)
